Organism: Bathymodiolus thermophilus thioautotrophic gill symbiont. Proteins placed by automatic annotation (unreviewed entries).

Sub-pathway: menaquinol from 1,4-dihydroxy-2-naphthoate
Step 2 of 2: demethylmenaquinone methyltransferase (EC 2.1.1.163); 2-methoxy-6-polyprenyl-1,4-benzoquinol methylase (EC 2.1.1.201). Genes: ubiE (THERMOS_1128, A0A3G3IJ50)
  a 2-demethylmenaquinol + S-adenosyl-L-methionine = a menaquinol + S-adenosyl-L-homocysteine + H(+) [RHEA:42640]
  a 2-methoxy-6-(all-trans-polyprenyl)benzene-1,4-diol + S-adenosyl-L-methionine = a 5-methoxy-2-methyl-3-(all-trans-polyprenyl)benzene-1,4-diol + S-adenosyl-L-homocysteine + H(+) [RHEA:28286]

Pathway: menaquinone biosynthesis (quinol/quinone metabolism) in Bathymodiolus thermophilus thioautotrophic gill symbiont.
